KBase model GCF_001021975.1: Terpenoid backbone biosynthesis
Organism: Chryseobacterium gallinarum
10 reactions and 5 genes.
The model file names no subsystems; reactions are grouped by the subsystem or pathway that their identifiers have in BiGG, VMH, KEGG or MetaCyc, so a group may be only a fragment of its pathway.

1. (R)-Mevalonate:NADP+ oxidoreductase (CoA acylating), EC 1.1.1.34
   2 NADPH + 2 H+ + HMG-CoA -> 2 NADP + CoA + Mevalonic acid  (cytosol)

2. ATP:(R)-mevalonate 5-phosphotransferase, EC 2.7.1.36
   ATP + Mevalonic acid <-> ADP + H+ + 5-phosphomevalonate  (cytosol)
   Genes: OK18_RS18490

3. ATP:(R)-5-phosphomevalonate phosphotransferase, EC 2.7.4.2
   ATP + H+ + 5-phosphomevalonate -> ADP + 5-diphosphomevalonate  (cytosol)

4. ATP:(R)-5-diphosphomevalonate carboxy-lyase (adding ATP; isopentenyl-diphosphate-forming), EC 4.1.1.33
   ATP + 5-diphosphomevalonate -> ADP + Phosphate + CO2 + Isopentenyldiphosphate  (cytosol)
   Genes: OK18_RS01310

5. trans,trans-Farnesyl-diphosphate:isopentenyl-diphosphate farnesyltranstransferase, EC 2.5.1.29
   Isopentenyldiphosphate + Farnesyldiphosphate -> PPi + H+ + Geranylgeranyl diphosphate  (cytosol)
   Genes: OK18_RS13115

6. Isopentenyl-diphosphate delta3-delta2-isomerase, EC 5.3.3.2
   Isopentenyldiphosphate <-> DMAPP  (cytosol)
   Genes: OK18_RS14965

7. Dimethylallyl-diphosphate:isopentenyl-diphosphate, EC 2.5.1.1
   Isopentenyldiphosphate + DMAPP -> PPi + H+ + Geranyldiphosphate  (cytosol)
   Genes: OK18_RS13115

8. Geranyl-diphosphate:isopentenyl-diphosphate geranyltrans-transferase, EC 2.5.1.10
   Isopentenyldiphosphate + Geranyldiphosphate -> PPi + H+ + Farnesyldiphosphate  (cytosol)
   Genes: OK18_RS13115

9. Undecaprenyl diphosphate synthase, EC 2.5.1.31
   8 Isopentenyldiphosphate + Farnesyldiphosphate <-> 8 PPi + 8 H+ + Bactoprenyl diphosphate  (cytosol)
   Genes: OK18_RS06065

10. (2E,6E)-farnesyl-diphosphate:isopentenyl-diphosphate farnesyltranstransferase (adding 3 isopentenyl units), EC 2.5.1.83
   3 Isopentenyldiphosphate + Farnesyldiphosphate -> 3 PPi + 3 H+ + all-trans-Hexaprenyl diphosphate  (cytosol)

Genes: OK18_RS13115, OK18_RS14965, OK18_RS01310, OK18_RS18490, OK18_RS06065